Folate Metabolism in Krasilnikoviella flava DSM 21481
Subsystem of EMBL GEMs Krasilnikoviella flava DSM 21481, a genome-scale metabolic model of Krasilnikoviella flava DSM 21481. It holds 14 reactions and 12 genes.
The model file names no subsystems; reactions are grouped by the subsystem or pathway that their identifiers have in BiGG, VMH, KEGG or MetaCyc, so a group may be only a fragment of its pathway.

1. Alkaline phosphatase  Dihydroneopterin (AKP1), EC 3.1.3.1
   2-Amino-4-hydroxy-6-(erythro-1,2,3-trihydroxypropyl)dihydropteridine triphosphate + 3 H2O -> Dihydroneopterin + 2 H+ + 3 Phosphate  (cytosol)
   Genes: WP_079572783.1

2. Folate reductase (FOLR2), EC 1.5.1.3
   NADPH + Folate -> 7,8-Dihydrofolate + NADP+  (cytosol)
   Genes: WP_079570546.1

3. Glycolaldehyde dehydrogenase (GCALDD), EC 1.2.1.21
   Glycolaldehyde + H2O + NAD+ -> Glycolate + 2 H+ + NADH  (cytosol)
   Genes: WP_079576407.1

4. 2-amino-4-hydroxy-6-hydroxymethyldihydropteridine diphosphokinase (HPPK)
   ATP + 2 Amino 4 hydroxy 6 hydroxymethyl 7 8 dihydropteridine -> AMP + H+ + 2 Amino 4 hydroxy 6 hydroxymethyl 7 8 dihydropteridine diphosphate  (cytosol)
   Genes: WP_079570821.1

5. Dihydropteroate synthase (FOLD3), EC 2.5.1.15
   4-Aminobenzoate + 2 Amino 4 hydroxy 6 hydroxymethyl 7 8 dihydropteridine diphosphate -> Dihydropteroate + Diphosphate  (cytosol)
   Genes: WP_079570821.1 or WP_079570823.1 or WP_079573041.1

6. Aminomethyltransferase (FOMETRi), EC 2.1.2.10
   5-Formyltetrahydrofolate + H+ -> H2O + 5,10-Methenyltetrahydrofolate  (cytosol)
   Genes: WP_079570507.1 or WP_079574199.1

7. Methenyltetrahydrofolate cyclohydrolase (MTHFC), EC 3.5.4.9
   H2O + 5,10-Methenyltetrahydrofolate <-> 10-Formyltetrahydrofolate + H+  (cytosol)
   Genes: WP_079572773.1

8. Formyltetrahydrofolate deformylase (FTHFD), EC 3.5.1.10
   10-Formyltetrahydrofolate + H2O -> Formate + H+ + 5,6,7,8-Tetrahydrofolate  (cytosol)
   Genes: WP_079572708.1

9. Glycine Cleavage System (GLYCL), EC 2.1.2.10
   Glycine + NAD+ + 5,6,7,8-Tetrahydrofolate -> CO2 + 5,10-Methylenetetrahydrofolate + NADH + Ammonium  (cytosol)
   Genes: WP_079574201.1

10. Methylenetetrahydrofolate dehydrogenase (NADP) (MTHFD), EC 1.5.1.5
   5,10-Methylenetetrahydrofolate + NADP+ <-> 5,10-Methenyltetrahydrofolate + NADPH  (cytosol)
   Genes: WP_079572773.1

11. Tetrahydrofolate aminomethyltransferase (THFAT), EC 2.1.2.10
   H2O + 5,10-Methenyltetrahydrofolate -> 5-Formyltetrahydrofolate + H+  (cytosol)

12. Methylenetetrahydrofolate dehydrogenase  NAD (MTHFD2i), EC 1.5.1.15
   5,10-Methylenetetrahydrofolate + NAD+ -> 5,10-Methenyltetrahydrofolate + NADH  (cytosol)
   Genes: WP_079572773.1

13. 5,10-methylenetetrahydrofolate reductase (NADH) (MTHFR2), EC 1.5.1.20
   2 H+ + 5,10-Methylenetetrahydrofolate + NADH -> 5-Methyltetrahydrofolate + NAD+  (cytosol)
   Genes: WP_079574281.1

14. 5 10 methylenetetrahydrofolatereductase  NADPH (MTHFR3), EC 1.5.1.20
   2 H+ + 5,10-Methylenetetrahydrofolate + NADPH -> 5-Methyltetrahydrofolate + NADP+  (cytosol)
   Genes: WP_079574281.1